Gut microbiome atlas model msp_0085, a genome-scale metabolic model of unclassified Eisenbergiella (metagenomic species pangenome msp_0085): subsystems with one or two reactions
The model file names no subsystems; reactions are grouped by the subsystem or pathway that their identifiers have in BiGG, VMH, KEGG or MetaCyc, so a group may be only a fragment of its pathway.

(aminomethyl)phosphonate degradation
- H2O + PPi -> 2 Phosphate + 2 H+ in the cytosol. Pyrophosphate phosphohydrolase (EC 3.6.1.1), no gene assigned.

nylon-6 oligomer degradation
- H2O + N-(6-Aminohexanoyl)-6-aminohexanoate <-> 2 Epsilcapramine in the cytosol. N-(6-Aminohexanoyl)-6-aminohexanoate amidohydrolase (EC 3.5.1.46), no gene assigned.

pyruvate fermentation to acetate and lactate I
- NAD + CoA + Pyruvate -> NADH + CO2 + Acetyl-CoA in the cytosol. pyruvate:NAD+ 2-oxidoreductase (CoA-acetylating) (EC 1.2.4.1, 1.8.1.4, 2.3.1.12, 1.2.1.51), no gene assigned.

Taurine and hypotaurine metabolism
- Phosphate + Acetyl-CoA + H+ <-> CoA + Acetylphosphate in the cytosol. Acetyl-CoA:orthophosphate acetyltransferase (EC 2.3.1.8), no gene assigned.
- ADP + Acetylphosphate -> ATP + Acetate + H+ in the cytosol. ATP:acetate phosphotransferase (EC 2.7.2.1, 2.7.2.15), no gene assigned.

superoxide radicals degradation
- 2 O2- -> O2 + H2O2 in the cytosol. Superoxide:superoxide oxidoreductase (EC 1.15.1.1), no gene assigned.

glucose and glucose-1-phosphate degradation
- H2O + Glucose-1-phosphate -> Phosphate + D-Glucose + H+ in the cytosol. D-Glucose-1-phosphate phosphohydrolase (EC 3.1.3.10), no gene assigned.

superpathway of chorismate metabolism
- H2O + GTP -> Formate + H+ + 7,8-Dihydroneopterin 3'-triphosphate in the cytosol. GTP 7,8-8,9-dihydrolase (EC 3.5.4.16), no gene assigned.

S-methyl-5-thio-alpha-D-ribose 1-phosphate degradation II
- MTTL + O-Acetyl-L-homoserine -> Acetate + L-Methionine + H+ in the cytosol. O-Acetyl-L-homoserine acetate-lyase (adding methanethiol) (EC 2.5.1.49, 4.2.99.10), no gene assigned.

pentose phosphate pathway (oxidative branch) I
- NADP + D-glucose-6-phosphate <-> NADPH + H+ + 6-phospho-D-glucono-1-5-lactone in the cytosol. D-Glucose-6-phosphate:NADP+ 1-oxoreductase (EC 1.1.1.49), no gene assigned.

sorbitol biosynthesis II
- D-Glucose + D-Fructose -> Gluconolactone + Sorbitol in the cytosol. D-Glucose:D-fructose oxidoreductase (EC 1.1.99.28), no gene assigned.

beta-Alanine metabolism
- H2O + NAD + 3-Aminopropanal -> NADH + 2 H+ + beta-Alanine in the cytosol. beta-Aminopropion aldehyde:NAD+ oxidoreductase (EC 1.2.1.3), no gene assigned.
- Acrylyl-CoA + FADH2 -> FAD + Propionyl-CoA in the cytosol. Propanoyl-CoA:(acceptor) 2,3-oxidoreductase (EC 1.3.99.3), no gene assigned.

beta-alanine biosynthesis II
- ATP + CoA + H+ + Propionate -> PPi + AMP + Propionyl-CoA in the cytosol. Propanoate:CoA ligase (AMP-forming) (EC 6.2.1.17, 6.2.1.1), no gene assigned.

glycerol degradation V
- Phosphoenolpyruvate + Glycerone -> Pyruvate + Glycerone-phosphate in the cytosol. Phosphoenolpyruvate:glycerone phosphotransferase (EC 2.7.1.121), no gene assigned.

choline-O-sulfate degradation
- H2O + Choline sulfate -> Sulfate + H+ + Choline in the cytosol. Choline sulfate sulfohydrolase (EC 3.1.6.6), no gene assigned.

Biotin metabolism
- PPi + Biotinyl-5-AMP -> ATP + H+ + BIOT in the cytosol. Biotin:CoA ligase (AMP-forming) (EC 6.2.1.11, 6.3.4.9, 6.3.4.10, 6.3.4.11, 6.3.4.15), no gene assigned.
- Biotinyl-5-AMP + Apo-[carboxylase] -> AMP + Holo-[carboxylase] in the cytosol. Biotinyl-5'-AMP:apo-[carboxylase] ligase (AMP-forming) (EC 6.3.4.9, 6.3.4.10, 6.3.4.11, 6.3.4.15), no gene assigned.

Fatty acid elongation
- CoA + 3-Oxohexanoyl-CoA -> Acetyl-CoA + Butyryl-CoA in the cytosol. Acetyl-CoA:acetyl-CoA C-acetyltransferase (EC 2.3.1.9, 2.3.1.16), no gene assigned.
- H2O + Palmitoyl-CoA -> CoA + H+ + Palmitate in the cytosol. Palmitoyl-CoA hydrolase (EC 3.1.2.2, 3.1.2.22), no gene assigned.

superpathway of (Kdo)2-lipid A biosynthesis
- D-Arabinose5-phosphate <-> D-Ribulose5-phosphate in the cytosol. D-Arabinose-5-phosphate ketol-isomerase (EC 5.3.1.13), no gene assigned.

succinoglycan biosynthesis
- UDP-galactose + Undecaprenylphosphate <-> UMP + alpha-D-Galactosyl-diphosphoundecaprenol in the cytosol. UDP galactose:undecaprenyl-phosphate galactose phosphotransferase (EC 2.7.8.6), no gene assigned.

D-arabinose degradation II
- D-Arabinose <-> D-Ribulose in the cytosol. D-Arabinose ketol-isomerase (EC 5.3.1.3), no gene assigned.

L-idonate degradation
- NADH + H+ + 5-Dehydrogluconate -> NAD + GLCN in the cytosol. D-Gluconate:NAD+ 5-oxidoreductase (EC 1.1.1.69), no gene assigned.
- NADPH + H+ + 5-Dehydrogluconate -> NADP + GLCN in the cytosol. D-Gluconate:NADP+ 5-oxidoreductase (EC 1.1.1.69), no gene assigned.

sedoheptulose bisphosphate bypass
- ATP + Sedoheptulose7-phosphate -> ADP + Sedoheptulose 1,7-bisphosphate in the cytosol. ATP:Sedoheptulose 7-phosphate 1-phosphotransferase (EC 2.7.1.11), no gene assigned.

C5-Branched dibasic acid metabolism
- H+ + cis-Aconitate -> CO2 + Itaconate in the cytosol. cis-Aconitate carboxy-lyase (EC 4.1.1.6), no gene assigned.

L-lysine biosynthesis I
- Pyruvate + L-Aspartate4-semialdehyde -> 2 H2O + H+ + Dihydrodipicolinate in the cytosol. L-Aspartate-4-semialdehyde hydro-lyase (adding pyruvate and (EC 4.2.1.52), no gene assigned.

Cyanoamino acid metabolism
- H2O + (R)-Amygdalin -> D-Glucose + (R)-Prunasin in the cytosol. amygdalin beta-glucosidase (EC 3.2.1.117), no gene assigned.
- H2O + (R)-Prunasin -> D-Glucose + Mandelonitrile in the cytosol. (R)-Prunasin beta-D-glucohydrolase (EC 3.2.1.118), no gene assigned.

glycocholate metabolism (bacteria)
- NADH + H+ + 3alpha,12alpha-Dihydroxy-7-oxo-5beta-cholanate -> NAD + Cholate in the cytosol. 3alpha,7alpha,12alpha-Trihydroxy-5beta-cholanate:NAD+ (EC 1.1.1.159), no gene assigned.

phenylmercury acetate degradation
- NADP + Hg -> NADPH + H+ + Hg2+ in the cytosol. Hg:NADP+ oxidoreductase (EC 1.16.1.1), no gene assigned.

superpathway of seleno-compound metabolism
- O-Acetyl-L-serine + Selenide <-> Acetate + H+ + Selenocysteine in the cytosol. O3-Acetyl-L-serine acetate-lyase (adding hydrogen sulfide) (EC 2.5.1.47), no gene assigned.

Caprolactam degradation
- H2O + 2-Oxepanone -> H+ + 6-Hydroxyhexanoate in the cytosol. epsilon-Caprolactone lactonohydrolase (EC 3.1.1.17), no gene assigned.
- NADPH + H+ + 6-Oxohexanoate -> NADP + 6-Hydroxyhexanoate in the cytosol. 6-Hydroxyhexanoate:NADP+ oxidoreductase (EC 1.1.1.2), no gene assigned.

enterobacterial common antigen biosynthesis
- 2-Oxoglutarate + dTDP-4-amino-4,6-dideoxy-D-galactose -> L-Glutamate + dTDP-4-oxo-6-deoxy-D-glucose in the cytosol. dTDP-4-amino-4,6-dideoxy-D-galactose:2-oxoglutarate aminotransferase (EC 2.6.1.59, 2.6.1.33), no gene assigned.
- UDP-N-acetylglucosamine + Undecaprenylphosphate <-> UMP + Undecaprenyl diphospho N-acetyl-glucosamine in the cytosol. UDP-N-acetylglucosamine:undecaprenylphosphate N-acetylglucosamine -1-phosphate transferase (EC 2.7.8.33), no gene assigned.

Ether lipid metabolism
- H2O + 2-Acetyl-1-alkyl-sn-glycero-3-phosphocholine -> Acetate + H+ + 1-Alkyl-sn-glycero-3-phosphocholine in the cytosol. 1-Alkyl-2-acetyl-sn-glycero-3-phosphocholine acetohydrolase (EC 3.1.1.47), no gene assigned.
- Acyl-CoA + 1-Alkyl-sn-glycero-3-phosphate -> CoA + 2-Acyl-1-alkyl-sn-glycero-3-phosphate in the cytosol. Acetyl-CoA:1-alkyl-sn-glycero-3-phosphate 2-O-acetyltransferase (EC 2.3.1.51), no gene assigned.

lactose degradation II
- H2O + 3-Ketolactose -> beta-D-Glucose + 3-Keto-beta-D-galactose in the cytosol. 3-Ketolactose galactohydrolase (EC 3.2.1.23), no gene assigned.

Polycyclic aromatic hydrocarbon degradation
- NAD + Phthalate-4,5-cis-dihydrodiol -> NADH + H+ + 4,5-Dihydroxyphthalate in the cytosol. cis-4,5-dihydroxycyclohexa-1(6),2-diene-1,2-dicarboxylate:NAD+ (EC 1.3.1.64), no gene assigned.

Styrene degradation
- H2O + 2-Hydroxy-6-oxoocta-2,4,7-trienoate -> H+ + Acrylate + Oxopent-4-enoate in the cytosol. 2-Hydroxy-6-oxoocta-2,4,7-trienoate formylhydrolase (EC 3.7.1.9), no gene assigned.
- H2O + Acrylamide -> NH3 + Acrylate in the cytosol. AMID5 (EC 3.5.1.4), no gene assigned.

Atrazine degradation
- Cyanuric acid + 2-Propanamine -> H2O + H+ + N-Isopropylammelide in the cytosol. N-Isopropylammelide isopropylaminohydrolase (EC 3.5.99.4), no gene assigned.
- NH3 + Cyanuric acid -> H2O + H+ + Ammelide in the cytosol. N-isopropylammelide isopropylaminohydrolase (EC 3.5.99.4), no gene assigned.

poly(ribitol phosphate) wall teichoic acid biosynthesis I (B. subtilis)
- UDP-N-acetyl-D-mannosamine + Undecaprenyl diphospho N-acetyl-glucosamine <-> UDP + N-Acetyl-beta-D-mannosaminyl-1,4-N-acetyl-D- glucosaminyldiphosphoundecaprenol in the cytosol. UDP-N-acetyl-D-mannosamine:N-acetyl-beta-D- (EC 2.4.1.187), no gene assigned.

acetyl-CoA fermentation to butanoate II
- NADPH + H+ + Acetoacetyl-CoA -> NADP + 3-Hydroxybutanoyl-CoA in the cytosol. (S)-3-Hydroxybutanoyl-CoA:NADP+ oxidoreductase (EC 1.1.1.157), no gene assigned.

Lipopolysaccharide biosynthesis
- Sedoheptulose7-phosphate <-> D-Glycero-D-manno-heptose7-phosphate in the cytosol. sedoheptulose 7-phosphate isomerase (EC 5.-.-.-), no gene assigned.
- kdo2-lipid iva + Dodecanoyl-ACP -> Lauroyl-KDO2-lipid IV(A) + ACP in the cytosol. Endotoxin Synthesis (lauroyl transferase) (EC 2.3.1.-), no gene assigned.

Butirosin and neomycin biosynthesis
- NADH + FMN + H+ -> NAD + FMNH2 in the cytosol. FMNH2:NAD+ oxidoreductase (EC 1.5.1.29), no gene assigned.
- NADPH + FMN + H+ -> NADP + FMNH2 in the cytosol. FMNH2:NADP+ oxidoreductase (EC 1.5.1.29), no gene assigned.

Xylene degradation
- H2O + 2-Hydroxy-5-methyl-cis,cis-muconic semialdehyde -> Formate + H+ + 2-Hydroxy-cis-hex-2,4-dienoate in the cytosol. 2-Hydroxy-5-methyl-cis,cis-muconic-semialdehyde formylhydrolase (EC 3.7.1.9), no gene assigned.

Limonene and pinene degradation
- H2O + NAD + Perillaldehyde -> NADH + 2 H+ + Perillic acid in the cytosol. Aldehyde:NAD+ oxidoreductase (EC 1.2.1.3), no gene assigned.
- H2O + (4S,7R)-4-Isopropenyl-7-methyl-2-oxo-oxepanone -> (3S)-6-Hydroxy-3-isopropenyl-heptanoate in the cytosol. 4-isopropenyl-7-methyloxepan-2-one lactonohydrolase (EC 3.1.1.83), no gene assigned.

Polyketide sugar unit biosynthesis
- 2-Oxoglutarate + dTDP-3-amino-3,6-dideoxy-D-glucose -> L-Glutamate + dTDP-3-oxo-6-deoxy-D-glucose in the cytosol. rxn04285 (EC 2.6.1.89), no gene assigned.
- 2-Oxoglutarate + dTDP-3-amino-3,4,6-trideoxy-D-glucose -> L-Glutamate + dTDP-3-oxo-4,6-dideoxy-D-glucose in the cytosol. rxn04288 (EC 2.6.1.-), no gene assigned.

Isoflavonoid biosynthesis
- NADPH + H+ + 2'-Hydroformononetin <-> NADP + Vestitone in the cytosol. vestitone:NADP+ oxidoreductase (EC 1.3.1.45), no gene assigned.

Biosynthesis of ansamycins
- ribose-5-phosphate + Aminofructose 6-phosphate -> Sedoheptulose7-phosphate + Iminoerythrose 4-phosphate in the cytosol. sedoheptulose-7-phosphate:D-glyceraldehyde-3-phosphate (EC 2.2.1.1), no gene assigned.

Biosynthesis of vancomycin group antibiotics
- H+ + Pyridoxamine phosphate + dTDP 1-ester with (6R)-5,6-dihydro-4-hydroxy-6-methyl-5-oxo-2H-pyran <-> Pyridoxal phosphate + dTDP-3-amino-2,3,6-trideoxy-D-threo-hexopyranos-4-ulose in the cytosol. rxn04480, no gene assigned.
- FMN + (S)-4-Hydroxymandelate -> FMNH2 + 4-Hydroxybenzoylformate in the cytosol. rxn04482, no gene assigned.

Naphthalene degradation
- NADH + H+ + 1-Naphthaldehyde -> NAD + 1-Naphthalenemethanol in the cytosol. alcohol:NAD+ oxidoreductase (EC 1.1.1.1), no gene assigned.
- NADH + H+ + 2-Naphthaldehyde -> NAD + (2-Naphthyl)methanol in the cytosol. alcohol:NAD+ oxidoreductase (EC 1.1.1.1), no gene assigned.

Metabolism of xenobiotics by cytochrome P450
- NADP + 1,2-Dihydronaphthalene-1,2-diol -> NADPH + H+ + 1,2-Naphthalenediol in the cytosol. 1,2-Dihydronaphthalene-1,2-diol dehydrogenase (EC 1.3.1.20), no gene assigned.
- NADH + H+ + Chloral hydrate -> H2O + NAD + Trichloroethanol in the cytosol. Trichloroethanol:NAD+ oxidoreductase (EC 1.1.1.1), no gene assigned.

colanic acid building blocks biosynthesis
- GDP-4-dehydro-D-rhamnose <-> GDP-4-keto-6-L-deoxygalactose in the cytosol. rxn04865 (EC 1.1.1.271), no gene assigned.

adenosylcobalamin biosynthesis II (aerobic)
- S-Adenosyl-homocysteine + H+ + Precorrin 2 -> S-Adenosyl-L-methionine + Precorrin 1 in the cytosol. S-adenosyl-L-methionine:precorrin-1 C-methyltransferase (EC 2.1.1.107), no gene assigned.
- S-Adenosyl-homocysteine + H+ + Precorrin 1 -> S-Adenosyl-L-methionine + UroporphyrinogenIII in the cytosol. S-adenosyl-L-methionine:uroporphyrinogen-III C-methyltransferase (EC 2.1.1.107), no gene assigned.

glycine betaine biosynthesis IV (from glycine)
- S-Adenosyl-L-methionine + Sarcosine -> S-Adenosyl-homocysteine + H+ + Dimethylglycine in the cytosol. S-adenosyl-L-methionine:sarcosine N-methyltransferase (EC 2.1.1.156, 2.1.1.157), no gene assigned.

long-chain fatty acid activation
- ATP + CoA + H+ + Myristic acid -> PPi + AMP + Myristoyl-CoA in the cytosol. fatty-acid--CoA ligase (tetradecanoate) (EC 6.2.1.3), no gene assigned.

N-Glycan biosynthesis
- GDP-mannose + Dolichyl phosphate <-> GDP + Dolichyl phosphate D-mannose in the cytosol. GDPmannose:dolichyl-phosphate O-beta-D-mannosyltransferase (EC 2.4.1.83), no gene assigned.

S-adenosyl-L-methionine cycle I
- S-Ribosylhomocysteine -> Homocysteine + 4-5-dihydroxy-2-3-pentanedione in the cytosol. S-(5-deoxy-D-ribos-5-yl)-L-homocysteine homocysteine-lyase (EC 4.4.1.21), no gene assigned.

D-Arginine and D-ornithine metabolism
- D-Ornithine + 2-Oxo acid <-> H+ + 2-Oxo-5-aminovalerate + D-Amino acid in the cytosol. D-Ornithine:2-oxoglutarate aminotransferase (EC 2.6.1.21), no gene assigned.
- D-Arginine + 2-Oxo acid <-> H+ + 2-Oxo-5-guanidinopentanoate + D-Amino acid in the cytosol. D-Arginine:2-oxoglutarate aminotransferase (EC 2.6.1.21), no gene assigned.

Glycosphingolipid biosynthesis - ganglio series
- H2O + GM1 -> Galactose + GM2 in the cytosol. D-Galactosyl-N-acetyl-D-galactosaminyl-(N-acetylneuraminyl)-D- (EC 3.2.1.23), no gene assigned.
- H2O + GM2 -> N-Acetyl-D-chondrosamine + GM3 in the cytosol. N-Acetyl-D-galactosaminyl-(N-acetylneuraminyl)-D-galactosyl-D- (EC 3.2.1.52), no gene assigned.

Penicillin and cephalosporin biosynthesis
- H2O + Penam -> H+ + Penicilloic acid in the cytosol. Penicillin hydrolase (EC 3.5.2.6), no gene assigned.

Brassinosteroid biosynthesis
- Campesterol <-> Campest-4-en-3beta-ol in the cytosol. 3-oxosteroid Delta5-Delta4-isomerase (EC 5.3.3.1), no gene assigned.
- NAD + Campest-4-en-3beta-ol <-> NADH + H+ + Campest-4-en-3-one in the cytosol. 3beta-hydroxy-Delta5-steroid:NAD+ 3-oxidoreductase (EC 1.1.1.145), no gene assigned.

Carotenoid biosynthesis
- 2 UDP-glucose + Zeaxanthin -> 2 UDP + Zeaxanthin diglucoside in the cytosol. rxn07405 (EC 2.4.1.-), no gene assigned.

UREA CYCLE
- 2 ATP + NH3 + H2CO3 -> 2 ADP + Phosphate + H+ + Carbamoylphosphate in the cytosol. rxn07456 (EC 6.3.5.5), no gene assigned.

vancomycin resistance I
- H2O + Ala-Ala <-> 2 D-Alanine in the cytosol. D-Ala-D-Ala dipeptidase (EC 3.4.13.22, 3.4.17.14), no gene assigned.

superpathway of cytosolic glycolysis (plants), pyruvate dehydrogenase and TCA cycle
- NAD + CoA + 2-Oxoglutarate -> NADH + CO2 + Succinyl-CoA in the cytosol. 2-Oxogluterate dehydrogenase (EC 1.2.4.2, 1.8.1.4, 2.3.1.61), no gene assigned.

superpathway of fatty acid biosynthesis II (plant)
- NADH + H+ + (2E)-Hexadecenoyl-[acp] -> NAD + Palmitoyl-ACP in the cytosol. enoyl-[acyl-carrier-protein] reductase (NADH) (n-C16:0) (EC 1.3.1.9), no gene assigned.

superpathway of branched chain amino acid biosynthesis
- NADPH + H+ + 2-Aceto-2-hydroxybutanoate -> NADP + 2,3-Dihydroxy-3-methylvalerate in the cytosol. ketol-acid reductoisomerase (2-Acetolactate) (EC 1.1.1.86), no gene assigned.

spermine and spermidine degradation I
- Acetyl-CoA + Spermidine -> CoA + H+ + N1-Acetylspermidine in the cytosol. Spermidine acetyltransferase (EC 2.3.1.57), no gene assigned.

superpathway of phospholipid biosynthesis I (bacteria)
- Glycerol-3-phosphate + strcoa -> CoA + 1-octadecanoyl-sn-glycerol 3-phosphate in the cytosol. stearoyl-glycerol-3-phosphate O-acyltransferase (EC 2.3.1.15), no gene assigned.

Flavone and flavonol biosynthesis
- H2O + Luteolin 7-O-[beta-D-glucuronosyl-(1->2)-beta-D-glucuronide]-4'-O-beta-D- glucuronide -> Glucuronate + Luteolin 7-O-beta-D-diglucuronide in the cytosol. beta-D-glucuronoside glucuronosohydrolase (EC 3.2.1.31), no gene assigned.

1,5-anhydrofructose degradation
- NADPH + H+ + 1,5-Anhydro-D-fructose -> NADP + 1,5-Anhydro-D-mannitol in the cytosol. 1,5-anhydro-D-mannitol:NADP+ oxidoreductase (EC 1.1.1.292), no gene assigned.

sulfide oxidation III (persulfide dioxygenase)
- H2O + O2 + S-Sulfanylglutathione -> GSH + Sulfite in the cytosol. S-sulfanylglutathione:oxygen oxidoreductase (EC 1.13.11.18), no gene assigned.

ketogluconate metabolism
- NADP + L-Sorbosonate <-> NADPH + H+ + 2,5-diketo-D-gluconate in the cytosol. 2-dehydro-L-idonate:NADP+ 5-oxidoreductase (EC 1.1.1.274), no gene assigned.

ATP biosynthesis
- ADP [cytosol] + Phosphate [cytosol] + 4 H+ [extracellularC] -> H2O [cytosol] + ATP [cytosol] + 3 H+ [cytosol]. ATP synthase (four protons for one ATP) (periplasm) (EC 3.6.3.14, 7.1.2.2), no gene assigned.

L-leucine degradation I
- ADP + Phosphate + Isovaleryl-CoA -> ATP + CoA + Isovaleric acid in the cytosol. 4-Methyl-2-oxopentanoate:NAD+ oxidoreductase (EC 1.2.1.25), no gene assigned.